Organism: Mus musculus (translated from human by orthology)

Regulation collected from pathway and interaction resources:
1. Binding partners, no direction known: Fam118a [HuRI, IntAct; PMID 25416956, 32296183]; Rasgrp2 [HPRD, SPIKE; PMID 16169070, 17145710]

Target: Fam118b
Identifier: Q8C569
Protein name: SIR2 antiphage-like protein 1